A KEGG organism pathway
Organism: Eurypyga helias (sunbittern) (Eukaryotes > Animals > Birds > other Neoaves)
Genes are placed on KEGG's reference pathway by orthology. The organism may not use every step.

Reaction sequence 1 (genes listed for only part of it):
1. D-Ribulose 1,5-bisphosphate => 2-Phosphoglycolate + 3-Phospho-D-glycerate. Reaction R03140. No gene is listed for this step.
2. 2-Phosphoglycolate => Glycolate. Reaction R01334. No gene is listed for this step.
3. Glycolate + Oxygen <=> Glyoxylate + Hydrogen peroxide (R00475, EC 1.1.3.15). Catalysed by (S)-2-hydroxy-acid oxidase: 104508430, HAO2 (104508957).
4. Hydrogen peroxide => Oxygen. 2 Hydrogen peroxide <=> Oxygen + 2 H2O (R00009, EC 1.11.1.6). Catalysed by catalase: CAT (104503657).
5. From the product of step 3: Glyoxylate + L-Glutamate => 2-Oxoglutarate + Glycine. Glycine + 2-Oxoglutarate <=> Glyoxylate + L-Glutamate (R00372, EC 2.6.1.44). Catalysed by alanine-glyoxylate transaminase / (R)-3-amino-2-methylpropionate-pyruvate transaminase: AGXT2 (104512513); alanine-glyoxylate transaminase / serine-glyoxylate transaminase / serine-pyruvate transaminase: AGXT (104507453).
Alternative to step 5: Glyoxylate => Glycine. L-Alanine + Glyoxylate <=> Pyruvate + Glycine (R00369, EC 2.6.1.44). Catalysed by alanine-glyoxylate transaminase / (R)-3-amino-2-methylpropionate-pyruvate transaminase: AGXT2; alanine-glyoxylate transaminase / serine-glyoxylate transaminase / serine-pyruvate transaminase: AGXT.
6. Glycine => L-Serine. 5,10-Methylenetetrahydrofolate + Glycine + H2O <=> Tetrahydrofolate + L-Serine (R00945, EC 2.1.2.1). Catalysed by glycine hydroxymethyltransferase: SHMT1 (104512385).
7. L-Serine + Glyoxylate <=> Hydroxypyruvate + Glycine (R00588, EC 2.6.1.45). Catalysed by alanine-glyoxylate transaminase / serine-glyoxylate transaminase / serine-pyruvate transaminase: AGXT.
8. Hydroxypyruvate => D-Glycerate. D-Glycerate + NAD+ <=> Hydroxypyruvate + NADH + H+ (R01388, EC 1.1.1.81). Catalysed by glyoxylate/hydroxypyruvate reductase: 104516915. Alternatively: D-Glycerate + NADP+ <=> Hydroxypyruvate + NADPH + H+ (R01392, EC 1.1.1.79, 1.1.1.81). Catalysed by glyoxylate/hydroxypyruvate reductase: 104516915.
9. D-Glycerate => 3-Phospho-D-glycerate. Reaction R01514. No gene is listed for this step.
10. From the product of step 7: Glycine => Ammonia. Glycine + Tetrahydrofolate + NAD+ <=> 5,10-Methylenetetrahydrofolate + Ammonia + CO2 + NADH + H+ (R01221, EC 1.4.1.27). Catalysed by glycine cleavage system P protein (glycine dehydrogenase): GLDC (104515549); dihydrolipoyl dehydrogenase: DLD (104513454); glycine cleavage system H protein: GCSH (104514284).

Reaction sequence 2:
1. Propanoyl-CoA => (S)-Methylmalonyl-CoA. ATP + Propanoyl-CoA + HCO3- <=> ADP + Orthophosphate + (S)-Methylmalonyl-CoA (R01859, EC 6.4.1.3). Catalysed by propionyl-CoA carboxylase beta subunit: PCCB (104511706).
2. (S)-Methylmalonyl-CoA => (R)-Methylmalonyl-CoA. (R)-Methylmalonyl-CoA <=> (S)-Methylmalonyl-CoA (R02765, EC 5.1.99.1). Catalysed by methylmalonyl-CoA/ethylmalonyl-CoA epimerase: MCEE (104505267).
3. (R)-Methylmalonyl-CoA <=> Succinyl-CoA (R00833, EC 5.4.99.2). Catalysed by methylmalonyl-CoA mutase: MMUT (104511336).

Further reactions:
Acetyl-CoA => Acetoacetyl-CoA. 2 Acetyl-CoA <=> CoA + Acetoacetyl-CoA (R00238, EC 2.3.1.9). Catalysed by acetyl-CoA C-acetyltransferase: ACAT2 (104503398), ACAT1 (104508317).
(2S)-Ethylmalonyl-CoA <=> (2R)-Ethylmalonyl-CoA (R09979, EC 5.1.99.1). Catalysed by methylmalonyl-CoA/ethylmalonyl-CoA epimerase: MCEE.
Citrate <=> cis-Aconitate. Citrate <=> cis-Aconitate + H2O (R01325, EC 4.2.1.3). Catalysed by aconitate hydratase: ACO1 (104510476), ACO2 (104512312).
cis-Aconitate <=> Isocitrate. Isocitrate <=> cis-Aconitate + H2O (R01900, EC 4.2.1.3). Catalysed by aconitate hydratase: ACO1, ACO2.
(S)-Malate <=> Oxaloacetate. (S)-Malate + NAD+ <=> Oxaloacetate + NADH + H+ (R00342, EC 1.1.1.37). Catalysed by malate dehydrogenase: MDH1 (104504030).
Glycolate <=> Glyoxylate. Glycolate + NADP+ <=> Glyoxylate + NADPH + H+ (R00465, EC 1.1.1.79). Catalysed by glyoxylate/hydroxypyruvate reductase: 104516915.
L-Glutamate => L-Glutamine. ATP + L-Glutamate + Ammonia <=> ADP + Orthophosphate + L-Glutamine (R00253, EC 6.3.1.2). Catalysed by glutamine synthetase: 104505630, GLUL (104512049).
Hydroxypyruvate <=> 2-Hydroxy-3-oxopropanoate (R01394, EC 5.3.1.22). Catalysed by hydroxypyruvate isomerase: HYI (104504091).
D-Glycerate => 2-Phospho-D-glycerate. D-Glycerate + ATP <=> 2-Phospho-D-glycerate + ADP (R08572, EC 2.7.1.165). Catalysed by glycerate 2-kinase: GLYCTK (104508354).
Acetate => Acetyl-CoA. ATP + Acetate + CoA <=> AMP + Diphosphate + Acetyl-CoA (R00235, EC 6.2.1.1). Catalysed by acetyl-CoA synthetase: ACSS1 (104506180), ACSS2 (104508501), 104515560.
4-Hydroxy-2-oxoglutarate <=> Pyruvate + Glyoxylate (R00470, EC 4.1.3.16). Catalysed by 4-hydroxy-2-oxoglutarate aldolase: HOGA1 (104511181).

This pathway is Glyoxylate and dicarboxylate metabolism - Eurypyga helias (sunbittern).
KEGG pathway ehs00630
Class: Metabolism > Carbohydrate metabolism
